L-proline degradation into L-glutamate in Lysobacter enzymogenes

Class: Amino-acid degradation. Proteins placed by automatic annotation (unreviewed entries).

Sub-pathway: L-glutamate from L-proline
Step 2 of 2: L-glutamate gamma-semialdehyde dehydrogenase (EC 1.2.1.88); proline dehydrogenase (EC 1.5.5.2). Genes: putA (GLE_0285, A0A0S2DAR0)
  L-glutamate 5-semialdehyde + NAD(+) + H2O = L-glutamate + NADH + 2 H(+) [RHEA:30235]
  L-proline + a quinone = (S)-1-pyrroline-5-carboxylate + a quinol + H(+) [RHEA:23784]
